Pathway: Lipoic acid metabolism - Candidatus Promineifilum breve
KEGG pathway pbf00785
Organism: Candidatus Promineifilum breve (Prokaryotes > Bacteria > Chloroflexota > Promineifilum)
The steps and any description are KEGG's general ones. This genome's genes are matched to them by orthology.
Class: Metabolism > Metabolism of cofactors and vitamins

Pyruvate oxidation, pyruvate => acetyl-CoA (module M00307, complete in this genome):
Step 1: Pyruvate + Thiamin diphosphate => 2-(alpha-Hydroxyethyl)thiamine diphosphate. Pyruvate + Thiamin diphosphate <=> 2-(alpha-Hydroxyethyl)thiamine diphosphate + CO2 (R00014, EC 1.2.4.1). Catalysed by pyruvate dehydrogenase E1 component subunit alpha: pdhA (CFX0092_A0240); pyruvate dehydrogenase E1 component subunit beta: pdhB (CFX0092_A0239).
Step 2: 2-(alpha-Hydroxyethyl)thiamine diphosphate + Enzyme N6-(lipoyl)lysine <=> [Dihydrolipoyllysine-residue acetyltransferase] S-acetyldihydrolipoyllysine + Thiamin diphosphate (R03270, EC 1.2.4.1). Catalysed by pyruvate dehydrogenase E1 component subunit alpha: pdhA; pyruvate dehydrogenase E1 component subunit beta: pdhB.
Step 3: [Dihydrolipoyllysine-residue acetyltransferase] S-acetyldihydrolipoyllysine => Acetyl-CoA + Enzyme N6-(dihydrolipoyl)lysine. Acetyl-CoA + Enzyme N6-(dihydrolipoyl)lysine <=> CoA + [Dihydrolipoyllysine-residue acetyltransferase] S-acetyldihydrolipoyllysine (R02569, EC 2.3.1.12). Catalysed by pyruvate dehydrogenase E2 component (dihydrolipoyllysine-residue acetyltransferase): pdhC (CFX0092_A0238), CFX0092_A1393, CFX0092_A1878.
  Alternative to steps 1-3: Pyruvate => Acetyl-CoA. Pyruvate + CoA + NAD+ <=> Acetyl-CoA + CO2 + NADH + H+ (R00209, EC 1.2.1.104). Catalysed by pyruvate dehydrogenase E1 component subunit alpha: pdhA; pyruvate dehydrogenase E1 component subunit beta: pdhB; dihydrolipoyl dehydrogenase: lpd (CFX0092_A1710); pyruvate dehydrogenase E2 component (dihydrolipoyllysine-residue acetyltransferase): pdhC, CFX0092_A1393, CFX0092_A1878. Alternatively: 2 Reduced ferredoxin + Acetyl-CoA + CO2 + 2 H+ <=> 2 Oxidized ferredoxin + Pyruvate + CoA (R01196, EC 1.2.7.1). Catalysed by pyruvate-ferredoxin/flavodoxin oxidoreductase: CFX0092_A0454. Alternatively: Pyruvate + CoA + Oxidized flavodoxin <=> Acetyl-CoA + CO2 + Reduced flavodoxin (R10866, EC 1.2.8.1). Catalysed by pyruvate-ferredoxin/flavodoxin oxidoreductase: CFX0092_A0454.
Step 4: Enzyme N6-(dihydrolipoyl)lysine <=> Enzyme N6-(lipoyl)lysine. Enzyme N6-(dihydrolipoyl)lysine + NAD+ <=> Enzyme N6-(lipoyl)lysine + NADH + H+ (R07618, EC 1.8.1.4). Catalysed by dihydrolipoyl dehydrogenase: lpd.

Glycine cleavage system (module M00621, complete in this genome):
Step 1: Glycine + Lipoylprotein <=> [Protein]-S8-aminomethyldihydrolipoyllysine + CO2 (R03425, EC 1.4.4.2). Catalysed by glycine cleavage system P protein (glycine dehydrogenase): gcvP (CFX0092_A3125).
Step 2: [Protein]-S8-aminomethyldihydrolipoyllysine + Tetrahydrofolate <=> Dihydrolipoylprotein + 5,10-Methylenetetrahydrofolate + Ammonia (R04125, EC 2.1.2.10). Catalysed by glycine cleavage system T protein (aminomethyltransferase): CFX0092_A3310.
Step 3: Dihydrolipoylprotein <=> Lipoylprotein. Dihydrolipoylprotein + NAD+ <=> Lipoylprotein + NADH + H+ (R03815, EC 1.8.1.4). Catalysed by dihydrolipoyl dehydrogenase: lpd.
Step 4: From the substrate of step 2: Glycine + Tetrahydrofolate => Ammonia + 5,10-Methylenetetrahydrofolate. Glycine + Tetrahydrofolate + NAD+ <=> 5,10-Methylenetetrahydrofolate + Ammonia + CO2 + NADH + H+ (R01221, EC 1.4.1.27). Catalysed by glycine cleavage system P protein (glycine dehydrogenase): gcvP; dihydrolipoyl dehydrogenase: lpd; glycine cleavage system T protein (aminomethyltransferase): CFX0092_A3310; glycine cleavage system H protein: gcvH (CFX0092_A3126).

Further reactions:
  Links Enzyme N6-(dihydrolipoyl)lysine + 2-Methylpropanoyl-CoA and [Dihydrolipoyllysine-residue (2-methylpropanoyl)transferase] S-(2-methylpropanoyl)dihydrolipoyllysine. 2-Methylpropanoyl-CoA + Enzyme N6-(dihydrolipoyl)lysine <=> CoA + [Dihydrolipoyllysine-residue (2-methylpropanoyl)transferase] S-(2-methylpropanoyl)dihydrolipoyllysine (R02662, EC 2.3.1.168). Catalysed by 2-oxoisovalerate dehydrogenase E2 component (dihydrolipoyl transacylase): CFX0092_A3486.
  Links Enzyme N6-(dihydrolipoyl)lysine + (S)-2-Methylbutanoyl-CoA and [Dihydrolipoyllysine-residue (2-methylpropanoyl)transferase] S-(2-methylbutanoyl)dihydrolipoyllysine. (S)-2-Methylbutanoyl-CoA + Enzyme N6-(dihydrolipoyl)lysine <=> CoA + [Dihydrolipoyllysine-residue (2-methylpropanoyl)transferase] S-(2-methylbutanoyl)dihydrolipoyllysine (R03174, EC 2.3.1.168). Catalysed by 2-oxoisovalerate dehydrogenase E2 component (dihydrolipoyl transacylase): CFX0092_A3486.
  Links Enzyme N6-(dihydrolipoyl)lysine + 3-Methylbutanoyl-CoA and [Dihydrolipoyllysine-residue (2-methylpropanoyl)transferase] S-(3-methylbutanoyl)dihydrolipoyllysine. 3-Methylbutanoyl-CoA + Enzyme N6-(dihydrolipoyl)lysine <=> CoA + [Dihydrolipoyllysine-residue (2-methylpropanoyl)transferase] S-(3-methylbutanoyl)dihydrolipoyllysine (R04097, EC 2.3.1.168). Catalysed by 2-oxoisovalerate dehydrogenase E2 component (dihydrolipoyl transacylase): CFX0092_A3486.
  2-Oxoglutarate + Thiamin diphosphate => 3-Carboxy-1-hydroxypropyl-ThPP. 2-Oxoglutarate + Thiamin diphosphate <=> 3-Carboxy-1-hydroxypropyl-ThPP + CO2 (R00621, EC 1.2.4.2). Catalysed by 2-oxoglutarate dehydrogenase E1 component: sucA (CFX0092_A3653).
  3-Carboxy-1-hydroxypropyl-ThPP + Enzyme N6-(lipoyl)lysine <=> [Dihydrolipoyllysine-residue succinyltransferase] S-succinyldihydrolipoyllysine + Thiamin diphosphate (R03316, EC 1.2.4.2). Catalysed by 2-oxoglutarate dehydrogenase E1 component: sucA.
  Links Thiamin diphosphate + 3-Methyl-2-oxobutanoic acid and 2-Methyl-1-hydroxypropyl-ThPP. 3-Methyl-2-oxobutanoic acid + Thiamin diphosphate <=> 2-Methyl-1-hydroxypropyl-ThPP + CO2 (R07599, EC 1.2.4.4). Catalysed by 2-oxoisovalerate dehydrogenase E1 component: CFX0092_A0646.
  Links 2-Methyl-1-hydroxypropyl-ThPP + Enzyme N6-(lipoyl)lysine and Thiamin diphosphate + [Dihydrolipoyllysine-residue (2-methylpropanoyl)transferase] S-(2-methylpropanoyl)dihydrolipoyllysine. 2-Methyl-1-hydroxypropyl-ThPP + Enzyme N6-(lipoyl)lysine <=> [Dihydrolipoyllysine-residue (2-methylpropanoyl)transferase] S-(2-methylpropanoyl)dihydrolipoyllysine + Thiamin diphosphate (R07600, EC 1.2.4.4). Catalysed by 2-oxoisovalerate dehydrogenase E1 component: CFX0092_A0646.
  Links Thiamin diphosphate + 4-Methyl-2-oxopentanoate and 3-Methyl-1-hydroxybutyl-ThPP. 4-Methyl-2-oxopentanoate + Thiamin diphosphate <=> 3-Methyl-1-hydroxybutyl-ThPP + CO2 (R07601, EC 1.2.4.4). Catalysed by 2-oxoisovalerate dehydrogenase E1 component: CFX0092_A0646.
  Links 3-Methyl-1-hydroxybutyl-ThPP + Enzyme N6-(lipoyl)lysine and Thiamin diphosphate + [Dihydrolipoyllysine-residue (2-methylpropanoyl)transferase] S-(3-methylbutanoyl)dihydrolipoyllysine. 3-Methyl-1-hydroxybutyl-ThPP + Enzyme N6-(lipoyl)lysine <=> [Dihydrolipoyllysine-residue (2-methylpropanoyl)transferase] S-(3-methylbutanoyl)dihydrolipoyllysine + Thiamin diphosphate (R07602, EC 1.2.4.4). Catalysed by 2-oxoisovalerate dehydrogenase E1 component: CFX0092_A0646.
  Links Thiamin diphosphate + (S)-3-Methyl-2-oxopentanoic acid and 2-Methyl-1-hydroxybutyl-ThPP. (S)-3-Methyl-2-oxopentanoic acid + Thiamin diphosphate <=> 2-Methyl-1-hydroxybutyl-ThPP + CO2 (R07603, EC 1.2.4.4). Catalysed by 2-oxoisovalerate dehydrogenase E1 component: CFX0092_A0646.
  Links 2-Methyl-1-hydroxybutyl-ThPP + Enzyme N6-(lipoyl)lysine and Thiamin diphosphate + [Dihydrolipoyllysine-residue (2-methylpropanoyl)transferase] S-(2-methylbutanoyl)dihydrolipoyllysine. 2-Methyl-1-hydroxybutyl-ThPP + Enzyme N6-(lipoyl)lysine <=> [Dihydrolipoyllysine-residue (2-methylpropanoyl)transferase] S-(2-methylbutanoyl)dihydrolipoyllysine + Thiamin diphosphate (R07604, EC 1.2.4.4). Catalysed by 2-oxoisovalerate dehydrogenase E1 component: CFX0092_A0646.
  [Dihydrolipoyllysine-residue succinyltransferase] S-glutaryldihydrolipoyllysine => Enzyme N6-(dihydrolipoyl)lysine + Glutaryl-CoA. Glutaryl-CoA + Enzyme N6-(dihydrolipoyl)lysine <=> CoA + [Dihydrolipoyllysine-residue succinyltransferase] S-glutaryldihydrolipoyllysine (R02571, EC 2.3.1.61). Catalysed by 2-oxoglutarate dehydrogenase E2 component (dihydrolipoamide succinyltransferase): sucB (CFX0092_A3652).
  [Dihydrolipoyllysine-residue succinyltransferase] S-succinyldihydrolipoyllysine => Succinyl-CoA + Enzyme N6-(dihydrolipoyl)lysine. Succinyl-CoA + Enzyme N6-(dihydrolipoyl)lysine <=> CoA + [Dihydrolipoyllysine-residue succinyltransferase] S-succinyldihydrolipoyllysine (R02570, EC 2.3.1.61). Catalysed by 2-oxoglutarate dehydrogenase E2 component (dihydrolipoamide succinyltransferase): sucB.
  (R)-Lipoate => Lipoyl-AMP. ATP + (R)-Lipoate <=> Diphosphate + Lipoyl-AMP (R07770, EC 6.3.1.20). Catalysed by lipoate---protein ligase: lplJ (CFX0092_A1580), lplJ (CFX0092_A0893).
  Octanoic acid => [Lipoyl-carrier protein E2]-N6-octanoyl-L-lysine. ATP + Octanoic acid + Lipoyl-carrier protein E2 <=> [Lipoyl-carrier protein E2]-N6-octanoyl-L-lysine + AMP + Diphosphate (R12429, EC 6.3.1.20). Catalysed by lipoate---protein ligase: lplJ.
  (R)-Lipoate => Lipoylprotein. ATP + (R)-Lipoate + Glycine cleavage system H <=> Lipoylprotein + AMP + Diphosphate (R12433, EC 6.3.1.20). Catalysed by lipoate---protein ligase: lplJ.
  Dihydrolipoate => Dihydrolipoyl-AMP. ATP + Dihydrolipoate <=> Dihydrolipoyl-AMP + Diphosphate (R12434). Catalysed by lipoate---protein ligase: lplJ.
  (R)-Lipoate => Enzyme N6-(lipoyl)lysine. ATP + (R)-Lipoate + Lipoyl-carrier protein E2 <=> Enzyme N6-(lipoyl)lysine + AMP + Diphosphate (R12449, EC 6.3.1.20). Catalysed by lipoate---protein ligase: lplJ.

Modules complete in this genome:
  Glycine cleavage system (M00621)
  Pyruvate oxidation, pyruvate => acetyl-CoA (M00307)
